Carbohydrate-active enzymes of one genome, by CAZy family (locus or protein name [GenBank protein]).
Glycoside Hydrolases (GH) in 127 proteins; GlycosylTransferases (GT) in 70 proteins; Polysaccharide Lyases (PL) in 6 proteins; Carbohydrate Esterases (CE) in 10 proteins; Auxiliary Activitys (AA) in 4 proteins; Carbohydrate-Binding Modules (CBM) in 36 proteins

GH1
  SMD44_02818 [ARX83400.1]
  SMD44_00573 (BglB) [ARX81175.1]
  SMD44_03098 (BglB) [ARX83674.1]
GH2
  SMD44_06751 (LacZ) [ARX87270.1]
  SMD44_07644 [ARX88157.1]
GH3
  SMD44_07562 (BglX) (fragment) [ARX88075.1]
  SMD44_08559 [ARX89072.1]
  SMD44_05814 [ARX86343.1]
  SMD44_07179 [ARX87697.1]
  SMD44_03057 [ARX83634.1]
  SMD44_07561 (BglX) (fragment) [ARX88074.1]
GH4
  SMD44_02977 [ARX83555.1]
  SMD44_00426 (MelA) [ARX81028.1]
  SMD44_07204 [ARX87722.1]
GH5
  SMD44_08570 (fragment) [ARX89083.1]
  SMD44_08571 (fragment) [ARX89084.1]
  SMD44_00718 [ARX81320.1]
  SMD44_07664 [ARX88177.1]
GH6
  SMD44_05961 [ARX86489.1]
  SMD44_03152 [ARX83724.1]
  SMD44_02163 [ARX82750.1]
GH13
  SMD44_06704 (TreX) (fragment) [ARX87223.1]
  SMD44_06699 (TreY) (fragment) [ARX87218.1]
  SMD44_06026 (GlgE) [ARX86554.1]
  SMD44_06701 (TreY) (fragment) [ARX87220.1]
  SMD44_07899 [ARX88412.1]
  SMD44_06025 (TreS) [ARX86553.1]
  SMD44_01121 [ARX81723.1]
  SMD44_02449 [ARX83035.1]
  SMD44_06700 (TreY) (fragment) [ARX87219.1]
  SMD44_01123 [ARX81725.1]
GH15
  SMD44_01973 [ARX82560.1]
  SMD44_01900 [ARX82490.1]
GH16
  SMD44_08497 [ARX89010.1]
  SMD44_06004 [ARX86532.1]
  SMD44_01067 [ARX81669.1]
GH18
  SMD44_06293 [ARX86816.1]
  SMD44_08350 (fragment) [ARX88863.1]
  SMD44_05597 [ARX86128.1]
  SMD44_01457 [ARX82056.1]
  SMD44_07748 [ARX88261.1]
GH18+CBM5
  SMD44_01477 [ARX82076.1]
GH19
  SMD44_08502 (fragment) [ARX89015.1]
  SMD44_08501 (fragment) [ARX89014.1]
GH20
  SMD44_03265 [ARX83835.1]
  SMD44_02400 [ARX82986.1]
  SMD44_03084 [ARX83661.1]
  SMD44_05451 [ARX85982.1]
GH23
  SMD44_03985 [ARX84546.1]
GH25
  SMD44_05866 [ARX86395.1]
  SMD44_06067 [ARX86595.1]
GH27+CBM51
  SMD44_01015 [ARX81617.1]
GH28
  SMD44_06305 [ARX86828.1]
  SMD44_07104 (fragment) [ARX87623.1]
GH29
  SMD44_06853 [ARX87372.1]
GH30
  SMD44_06162 [ARX86690.1]
  SMD44_00316 [ARX80918.1]
GH31
  SMD44_01407 [ARX82006.1]
GH33
  SMD44_02481 (fragment) [ARX83067.1]
  SMD44_02810 [ARX83392.1]
  SMD44_07111 [ARX87630.1]
GH35
  SMD44_02202 (BgaB) [ARX82788.1]
GH36
  SMD44_07328 [ARX87846.1]
GH38
  SMD44_06764 (fragment) [ARX87283.1]
  SMD44_07666 [ARX88179.1]
GH39
  SMD44_06802 [ARX87321.1]
  SMD44_01815 [ARX82405.1]
  SMD44_05993 [ARX86521.1]
GH42
  SMD44_00318 (BgaB) (fragment) [ARX80920.1]
  SMD44_00317 (BgaB) (fragment) [ARX80919.1]
  SMD44_02802 (BgaB) [ARX83384.1]
GH43
  SMD44_00375 [ARX80977.1]
GH43+CBM13
  SMD44_00326 [ARX80928.1]
GH46
  SMD44_07878 (fragment) [ARX88391.1]
  SMD44_07879 (fragment) [ARX88392.1]
  SMD44_06848 (CsN) [ARX87367.1]
GH63
  SMD44_02774 [ARX83356.1]
  SMD44_00471 (YgjK) [ARX81073.1]
GH64
  SMD44_07248 [ARX87766.1]
GH65
  SMD44_08145 (fragment) [ARX88658.1]
  SMD44_08371 (fragment) [ARX88884.1]
GH77
  SMD44_02969 (MalQ) [ARX83547.1]
GH87+CBM32
  SMD44_07898 [ARX88411.1]
GH89
  SMD44_06850 [ARX87369.1]
GH89+CBM108
  SMD44_02442 [ARX83028.1]
GH92
  SMD44_07645 [ARX88158.1]
GH95
  SMD44_00701 (fragment) [ARX81303.1]
  SMD44_06759 [ARX87278.1]
  SMD44_01033 [ARX81635.1]
GH101
  SMD44_02207 (EngbF) [ARX82793.1]
GH105
  SMD44_08503 [ARX89016.1]
  SMD44_07101 (YteR) [ARX87620.1]
GH114
  SMD44_03135 [ARX83708.1]
  SMD44_03885 [ARX84447.1]
  SMD44_00431 [ARX81033.1]
GH176
  SMD44_02775 [ARX83357.1]
  SMD44_06450 [ARX86969.1]
GH178
  SMD44_02551 [ARX83137.1]
GH184
  SMD44_05699 [ARX86230.1]
GHnc
  SMD44_04358 [ARX84901.1]
  SMD44_05744 [ARX86275.1]
  SMD44_06558 (fragment) [ARX87077.1]
  SMD44_08419 [ARX88932.1]
  SMD44_02499 [ARX83085.1]
  SMD44_02571 [ARX83157.1]
  SMD44_07369 [ARX87887.1]
  SMD44_05618 [ARX86149.1]
  SMD44_07631 [ARX88144.1]
  SMD44_08450 (fragment) [ARX88963.1]
  SMD44_02182 (fragment) [ARX82769.1]
  SMD44_01935 [ARX82522.1]
GHnc+CBM50
  SMD44_01876 [ARX82466.1]
  SMD44_03448 [ARX84014.1]
  SMD44_03449 [ARX84015.1]
  SMD44_01877 [ARX82467.1]
GT1
  SMD44_00246 [ARX80848.1]
  SMD44_08260 [ARX88773.1]
  SMD44_00617 [ARX81219.1]
  SMD44_06716 [ARX87235.1]
  SMD44_04791 [ARX85330.1]
GT2
  SMD44_07311 (fragment) [ARX87829.1]
  SMD44_03310 [ARX83880.1]
  SMD44_03313 [ARX83883.1]
  SMD44_04161 [ARX84709.1]
  SMD44_03325 [ARX83895.1]
  SMD44_03150 [ARX83722.1]
  SMD44_01811 (fragment) [ARX82401.1]
  SMD44_03311 [ARX83881.1]
  SMD44_07833 [ARX88346.1]
  SMD44_03334 [ARX83904.1]
  SMD44_00829 [ARX81431.1]
  SMD44_05465 [ARX85996.1]
  SMD44_03385 [ARX83952.1]
  SMD44_08050 [ARX88563.1]
  SMD44_07571 [ARX88084.1]
  SMD44_04703 [ARX85244.1]
  SMD44_01310 (fragment) [ARX81912.1]
  SMD44_02904 [ARX83484.1]
  SMD44_02667 [ARX83252.1]
  SMD44_07310 (fragment) [ARX87828.1]
  SMD44_04664 [ARX85205.1]
  SMD44_01449 [ARX82048.1]
GT2+AA5
  SMD44_05959 [ARX86487.1]
GT4
  SMD44_05741 [ARX86272.1]
  SMD44_01438 (MgtA) [ARX82037.1]
  SMD44_07637 (GlgA) [ARX88150.1]
  SMD44_02339 (PimB) [ARX82925.1]
  SMD44_02653 [ARX83238.1]
  SMD44_00910 [ARX81512.1]
  SMD44_08057 [ARX88570.1]
  SMD44_03913 [ARX84474.1]
  SMD44_02553 [ARX83139.1]
  SMD44_04366 [ARX84909.1]
  SMD44_01902 [ARX82492.1]
  SMD44_04361 [ARX84904.1]
  SMD44_08070 [ARX88583.1]
  SMD44_01565 (PimA) [ARX82164.1]
  SMD44_03309 [ARX83879.1]
  SMD44_01437 (PimC) [ARX82036.1]
  SMD44_01867 [ARX82457.1]
GT20
  SMD44_03862 (OtsA) [ARX84424.1]
GT28
  SMD44_05974 (MurG) [ARX86502.1]
  SMD44_02287 (MurG) [ARX82873.1]
GT35
  SMD44_06032 [ARX86560.1]
GT39
  SMD44_03510 [ARX84075.1]
GT51
  SMD44_05626 [ARX86157.1]
  SMD44_03200 [ARX83772.1]
  SMD44_04307 [ARX84852.1]
  SMD44_03618 [ARX84180.1]
  SMD44_04744 [ARX85284.1]
GT81
  SMD44_03861 [ARX84423.1]
GT83
  SMD44_07094 (fragment) [ARX87613.1]
GT87
  SMD44_02575 [ARX83161.1]
  SMD44_02860 [ARX83441.1]
GT89
  SMD44_03020 (AftB) [ARX83597.1]
GT119
  SMD44_02288 (FtsW) [ARX82874.1]
  SMD44_02890 (RodA) [ARX83470.1]
  SMD44_04396 [ARX84939.1]
  SMD44_05883 [ARX86412.1]
GT121
  SMD44_04364 [ARX84907.1]
GTnc
  SMD44_02512 [ARX83098.1]
  SMD44_01812 [ARX82402.1]
  SMD44_03373 [ARX83940.1]
  SMD44_03324 [ARX83894.1]
PL8
  SMD44_01144 [ARX81746.1]
  SMD44_08331 [ARX88844.1]
PL12
  SMD44_08060 (fragment) [ARX88573.1]
PL31
  SMD44_02174 [ARX82761.1]
PL38
  SMD44_01480 [ARX82079.1]
PLnc
  SMD44_08061 (fragment) [ARX88574.1]
CE1
  SMD44_00325 [ARX80927.1]
CE4
  SMD44_06780 [ARX87299.1]
  SMD44_03649 [ARX84211.1]
  SMD44_07697 [ARX88210.1]
CE4+GT2
  SMD44_03287 [ARX83857.1]
CE7
  SMD44_07630 (fragment) [ARX88143.1]
CE9
  SMD44_03868 [ARX84430.1]
CE14
  SMD44_05685 [ARX86216.1]
  SMD44_05561 [ARX86092.1]
  SMD44_06906 [ARX87425.1]
AA10
  SMD44_00387 (CpbD) [ARX80989.1]
  SMD44_03144 (CpbD) [ARX83717.1]
  SMD44_01827 (CpbD) [ARX82417.1]
CBM2+GH18
  SMD44_03099 [ARX83675.1]
  SMD44_05510 [ARX86041.1]
  SMD44_05921 [ARX86449.1]
CBM5+GH19
  SMD44_07871 [ARX88384.1]
CBM6
  SMD44_00671 [ARX81273.1]
  SMD44_07421 [ARX87936.1]
  SMD44_07136 (fragment) [ARX87655.1]
CBM12
  SMD44_08495 [ARX89008.1]
  SMD44_06045 (fragment) [ARX86573.1]
  SMD44_07500 [ARX88014.1]
CBM13
  SMD44_00377 [ARX80979.1]
  SMD44_05632 [ARX86163.1]
  SMD44_04796 [ARX85335.1]
CBM16+GH18
  SMD44_08887 [ARX89400.1]
CBM32+GH29
  SMD44_06306 [ARX86829.1]
CBM35
  SMD44_08563 [ARX89076.1]
  SMD44_03869 [ARX84431.1]
CBM48+GH13
  SMD44_08159 (TreX) [ARX88672.1]
  SMD44_06048 [ARX86576.1]
  SMD44_06694 (TreZ) [ARX87213.1]
  SMD44_01120 [ARX81722.1]
  SMD44_06023 [ARX86551.1]
CBM50
  SMD44_06788 [ARX87307.1]
  SMD44_08126 [ARX88639.1]
  SMD44_07632 [ARX88145.1]
CBMnc
  SMD44_00450 [ARX81052.1]
CBMnc+GH92
  SMD44_06609 [ARX87128.1]

This is Streptomyces alboflavus MDJK44.